Organism: Secale cereale
Source: MapMan bin assignment (PLAZA 5.0)

Genes assigned to this bin (3):
- GWHGASIY018232
- GWHGASIY039635
- GWHGASIY039636

MapMan bin: Photosynthesis > photophosphorylation > photosystem II > photosynthetic acclimation > non-photochemical quenching (NPQ) > qE/qZ-type quenching > regulatory protein (FLAP1)
Identifier: 1.1.1.5.3.1.4
Parent bin: Photosynthesis > photophosphorylation > photosystem II > photosynthetic acclimation > non-photochemical quenching (NPQ) > qE/qZ-type quenching
